Organism: Anhinga anhinga. Proteins placed by automatic annotation (unreviewed entries).

Other members. Genes: Gk_0 (ANHANH_R06464, A0A851Q1R2), Gk_1 (ANHANH_R02758, A0A851QE13)

Pathway: glycerol degradation via glycerol kinase pathway (polyol metabolism) in Anhinga anhinga.
